Monobactam biosynthesis - Bradyrhizobium betae
KEGG pathway bbet00261
Organism: Bradyrhizobium betae (Prokaryotes > Bacteria > Alphaproteobacteria > Bradyrhizobium)
Genes are placed on KEGG's reference pathway by orthology. The organism may not use every step.
Class: Metabolism > Biosynthesis of other secondary metabolites

Monobactams are beta-lactam antibiotics containing a monocyclic beta-lactam nucleus, which is structurally different from penicillin and cephalosporin core structures with another fused ring. This diagram shows biosynthesis of nocardicin A, a naturally occurring monobactam, via the pentapeptide formed by condensation of L-4-hydroxyphenylglycine (L-pHPG), L-arginine and L-serine. Other naturally occurring monobactams are also shown but the biosynthetic pathway is not yet fully characterized. Sulfazecin and other 3-aminomonobactamic acid derivatives are derived from serine or threonine, and tabtoxinine-beta-lactam is a phytotoxin. Aztreonam, a synthetic monobactam originally isolated as SQ 26,180 from Chromobacterium violaceum, is the first clinically used monobactam.

Reactions:
* L-4-Hydroxyphenylglycine + L-Arginine + L-Serine => Nocardicin G. 5 ATP + 3 L-4-Hydroxyphenylglycine + L-Arginine + L-Serine + H2O <=> 5 AMP + 5 Diphosphate + Nocardicin G + L-4-Hydroxyphenylglycyl-L-arginine (R10880). Catalysed by MbtH protein: F8237_03260.
* L-Aspartate => 4-Phospho-L-aspartate. ATP + L-Aspartate <=> ADP + 4-Phospho-L-aspartate (R00480, EC 2.7.2.4). Catalysed by aspartate kinase: F8237_17240.
* Sulfate => Adenylyl sulfate. ATP + Sulfate <=> Diphosphate + Adenylyl sulfate (R00529, EC 2.7.7.4). Catalysed by bifunctional enzyme CysN/CysC: cysC (F8237_20105); sulfate adenylyltransferase subunit 2: cysD (F8237_18165), F8237_20110.
* Pyruvate + L-Aspartate 4-semialdehyde => (2S,4S)-4-Hydroxy-2,3,4,5-tetrahydrodipicolinate. L-Aspartate 4-semialdehyde + Pyruvate <=> (2S,4S)-4-Hydroxy-2,3,4,5-tetrahydrodipicolinate + H2O (R10147, EC 4.3.3.7). Catalysed by 4-hydroxy-tetrahydrodipicolinate synthase: F8237_09165, F8237_09565, F8237_12300, dapA (F8237_22820), F8237_29665, F8237_30500, F8237_30815.
* (2S,4S)-4-Hydroxy-2,3,4,5-tetrahydrodipicolinate => 2,3,4,5-Tetrahydrodipicolinate. 2,3,4,5-Tetrahydrodipicolinate + NAD+ + H2O <=> (2S,4S)-4-Hydroxy-2,3,4,5-tetrahydrodipicolinate + NADH + H+ (R04198, EC 1.17.1.8). Catalysed by 4-hydroxy-tetrahydrodipicolinate reductase: F8237_15200.
* (2S,4S)-4-Hydroxy-2,3,4,5-tetrahydrodipicolinate => 2,3,4,5-Tetrahydrodipicolinate. 2,3,4,5-Tetrahydrodipicolinate + NADP+ + H2O <=> (2S,4S)-4-Hydroxy-2,3,4,5-tetrahydrodipicolinate + NADPH + H+ (R04199, EC 1.17.1.8). Catalysed by 4-hydroxy-tetrahydrodipicolinate reductase: F8237_15200.

Other genes on the map:
* F8237_16085: aspartate-semialdehyde dehydrogenase [K00133; EC 1.2.1.11]
* F8237_32150: aspartate-semialdehyde dehydrogenase [K00133; EC 1.2.1.11]
